7,8-dihydroneopterin triphosphate biosynthesis in Tolypothrix bouteillei VB521301

Class: Cofactor biosynthesis. Proteins placed by automatic annotation (unreviewed entries).

Sub-pathway: 7,8-dihydroneopterin triphosphate from GTP
Step 1 of 1: GTP cyclohydrolase I (EC 3.5.4.16). Genes: folE (DA73_0400010505, A0A0C1N6U2)
  GTP + H2O = 7,8-dihydroneopterin 3'-triphosphate + formate + H(+) [RHEA:17473]
